Complex: Predicted complex LAMB3-LARGE1-NUBPL-PLAUR
Organism: Homo sapiens
Complex Portal accession: CPX-11537

Components:
LARGE1 (Xylosyl- and glucuronyltransferase LARGE1, UniProt O95461)
PLAUR (Urokinase plasminogen activator surface receptor, UniProt Q03405)
LAMB3 (Laminin subunit beta-3, UniProt Q13751)
NUBPL (Iron-sulfur cluster transfer protein NUBPL, UniProt Q8TB37)

hu.MAP: huMAP3_00351.1
Evidence: machine learning method evidence used in automatic assertion (ECO:0008004)